# Glycerolipid metabolism - Musca domestica (house fly)
KEGG pathway mde00561
Organism: Musca domestica (house fly) (Eukaryotes > Animals > Insects > Diptera)
Projected from a reference pathway through KEGG orthologs, so not all of it need apply to this organism.
Class: Metabolism > Lipid metabolism

## Triacylglycerol biosynthesis (module M00089, complete in this genome)
1) sn-Glycerol 3-phosphate => 1-Acyl-sn-glycerol 3-phosphate. sn-Glycerol 3-phosphate + Acyl-CoA <=> 1-Acyl-sn-glycerol 3-phosphate + CoA (R00851, EC 2.3.1.15). Catalysed by glycerol-3-phosphate O-acyltransferase 1/2: mino (101899063); glycerol-3-phosphate O-acyltransferase 3/4: Gpat4 (101898780).
2) 1-Acyl-sn-glycerol 3-phosphate => Phosphatidate. Phosphatidate + CoA <=> 1-Acyl-sn-glycerol 3-phosphate + Acyl-CoA (R02241, EC 2.3.1.51). Catalysed by lysophosphatidate acyltransferase: Agpat1 (101887489); lysophosphatidic acid acyltransferase / lysophosphatidylinositol acyltransferase: 101887958.
3) Phosphatidate => 1,2-Diacyl-sn-glycerol. Phosphatidate + H2O <=> 1,2-Diacyl-sn-glycerol + Orthophosphate (R02239, EC 3.1.3.4). Catalysed by phospholipid phosphatase: 101888364, 101888532, 101888890, 101889071, 101893716, 101894404, 101895662, 101901751, 109613654, 131801174, 131801175, 131801185, 131801186, 131801635, 131803761, 131805670, 131805695, 131806682, 131806684; phosphatidate phosphatase LPIN: Lpin (101889227); diacylglycerol diphosphate phosphatase / phosphatidate phosphatase: 101900230.
4) 1,2-Diacyl-sn-glycerol => Triacylglycerol. Triacylglycerol + CoA <=> 1,2-Diacyl-sn-glycerol + Acyl-CoA (R02251, EC 2.3.1.20). Catalysed by diacylglycerol O-acyltransferase 1: mdy (101894841).

## Acylglycerol degradation (module M00098, complete in this genome)
1) Triacylglycerol => 1,2-Diacyl-sn-glycerol. Triacylglycerol + H2O <=> 1,2-Diacyl-sn-glycerol + Fatty acid (R02250, EC 3.1.1.3). Catalysed by pancreatic triacylglycerol lipase: 101893792; pancreatic lipase-related protein 1: 101900900.
2) 1,2-Diacyl-sn-glycerol => 1-Acylglycerol. 1,2-Diacyl-sn-glycerol + H2O <=> 1-Acylglycerol + Fatty acid (R02687, EC 3.1.1.3). Catalysed by pancreatic triacylglycerol lipase: 101893792; pancreatic lipase-related protein 1: 101900900.
3) 1-Acylglycerol => Glycerol. 1-Acylglycerol + H2O <=> Glycerol + Fatty acid (R01351, EC 3.1.1.23). Catalysed by abhydrolase domain-containing protein 16A: 101899112.

## Further reactions
* Glycerol => sn-Glycerol 3-phosphate. ATP + Glycerol <=> ADP + sn-Glycerol 3-phosphate (R00847, EC 2.7.1.30). Catalysed by glycerol kinase: mri (101888950), Gk1 (101895094), Gk2 (101896152), 101900595.
* 1-Acylglycerol => 1-Acyl-sn-glycerol 3-phosphate. ATP + 1-Acylglycerol <=> ADP + 1-Acyl-sn-glycerol 3-phosphate (R02757, EC 2.7.1.94). Catalysed by acylglycerol kinase: Mulk (101892567).
* 1-Acylglycerol => 1,2-Diacyl-sn-glycerol. Acyl-CoA + 1-Acylglycerol <=> CoA + 1,2-Diacyl-sn-glycerol (R03755, EC 2.3.1.22). Catalysed by 2-acylglycerol O-acyltransferase 2: 101894385; DGAT1/2-independent enzyme synthesizing storage lipids: 101894653.
* 1,2-Diacyl-sn-glycerol => Phosphatidate. ATP + 1,2-Diacyl-sn-glycerol <=> ADP + Phosphatidate (R02240, EC 2.7.1.107). Catalysed by diacylglycerol kinase (ATP): Dgkepsilon (101892097), 101892971, 101893201, Dgk (101897106).
* 1-Acylglycerol => 1,2-Diacyl-sn-glycerol. 2,3-Dehydroacyl-CoA + 1-Acylglycerol <=> CoA + 1,2-Diacyl-sn-glycerol (R03756, EC 2.3.1.22). Catalysed by 2-acylglycerol O-acyltransferase 2: 101894385; DGAT1/2-independent enzyme synthesizing storage lipids: 101894653.
* Glycerol <=> D-Glyceraldehyde. Glycerol + NAD+ <=> D-Glyceraldehyde + NADH + H+ (R01036, EC 1.1.1.21). Catalysed by aldehyde reductase: 101894281, 101900347, 101901824, 131803913.
* D-Glyceraldehyde <=> D-Glycerate. D-Glyceraldehyde + NAD+ + H2O <=> D-Glycerate + NADH + H+ (R01752, EC 1.2.1.3). Catalysed by aldehyde dehydrogenase (NAD+): Aldh (101888165), 101889026, 131806636; aldehyde dehydrogenase family 7 member A1: Aldh7A1 (101888197).
* D-Glycerate => 2-Phospho-D-glycerate. D-Glycerate + ATP <=> 2-Phospho-D-glycerate + ADP (R08572, EC 2.7.1.165). Catalysed by glycerate 2-kinase: 101893965.
* Glycerol <=> D-Glyceraldehyde. Glycerol + NADP+ <=> D-Glyceraldehyde + NADPH + H+ (R01041, EC 1.1.1.2, 1.1.1.21). Catalysed by alcohol dehydrogenase (NADP+): 101897237; aldehyde reductase: 101894281, 101900347, 101901824, 131803913.

## Modules complete in this genome
* Acylglycerol degradation (M00098)
* Triacylglycerol biosynthesis (M00089)
